Taurine and hypotaurine metabolism - Pontimonas salivibrio
KEGG pathway psai00430
Organism: Pontimonas salivibrio (Prokaryotes > Bacteria > Actinomycetota > Pontimonas)
Projected from a reference pathway through KEGG orthologs, so not all of it need apply to this organism.
Only part of this genome's gene assignments is listed here.
Class: Metabolism > Metabolism of other amino acids

Phosphate acetyltransferase-acetate kinase pathway, acetyl-CoA => acetate (module M00579, complete in this genome)
1. Acetyl-CoA <=> Acetyl phosphate. Acetyl-CoA + Orthophosphate <=> CoA + Acetyl phosphate (R00230, EC 2.3.1.8). Catalysed by phosphate acetyltransferase: C3B54_111738a.
2. Acetyl phosphate <=> Acetate. ATP + Acetate <=> ADP + Acetyl phosphate (R00315, EC 2.7.2.1). Catalysed by acetate kinase: C3B54_111738.

Modules complete in this genome
* Phosphate acetyltransferase-acetate kinase pathway, acetyl-CoA => acetate (M00579)
